GMP biosynthesis in Setaria viridis

Class: Purine metabolism. Proteins placed by automatic annotation (unreviewed entries).

Sub-pathway: GMP from XMP (L-Gln route)
Step 1 of 1: GMP synthase (glutamine-hydrolyzing) (EC 6.3.5.2). Genes: SEVIR_6G122500v2 (A0A4U6U2J8)
  XMP + L-glutamine + ATP + H2O = GMP + L-glutamate + AMP + diphosphate + 2 H(+) [RHEA:11680]
